MapMan bin: External stimuli response > salinity > SOS (Salt Overly Sensitive) signalling pathway > SOS3-SOS2 signalling > protein kinase (SOS2)
Species: Triticum aestivum
Database: MapMan bin assignment (PLAZA 5.0)
Identifier: 26.6.1.1.2
Parent bin: External stimuli response > salinity > SOS (Salt Overly Sensitive) signalling pathway > SOS3-SOS2 signalling

Genes assigned to this bin (6):
LOC123158816, LOC123061270, LOC123078330, LOC123069814, LOC123148199, LOC100682481
